One subsystem of KBase model GCF_000970085.1, a genome-scale metabolic model of Methanosarcina siciliae T4/M: 3 reactions and 3 genes.
The model file names no subsystems; reactions are grouped by the subsystem or pathway that their identifiers have in BiGG, VMH, KEGG or MetaCyc, so a group may be only a fragment of its pathway.

- D-mannose-6-phosphate <=> D-Mannose1-phosphate in the cytosol. D-Mannose 6-phosphate 1,6-phosphomutase (EC 5.4.2.8), encoded by glmM [MSSIT_RS01110].
- GTP + D-Mannose1-phosphate <=> PPi + GDP-mannose in the cytosol. GTP:alpha-D-mannose-1-phosphate guanylyltransferase (EC 2.7.7.13), encoded by MSSIT_RS13865.
- GDP + D-Mannose1-phosphate <=> Phosphate + GDP-mannose in the cytosol. GDP:D-mannose-1-phosphate guanylyltransferase (EC 2.7.7.22), encoded by MSSIT_RS16735.

Genes: MSSIT_RS13865, MSSIT_RS16735, glmM

Subsystem: Fructose and mannose metabolism